Organism: Ophiobolus disseminans. Proteins placed by automatic annotation (unreviewed entries).

Member: trimethyllysine dioxygenase (EC 1.14.11.8). Genes: CC86DRAFT_319285 (A0A6A7A6V6)
  N(6),N(6),N(6)-trimethyl-L-lysine + 2-oxoglutarate + O2 = (3S)-3-hydroxy-N(6),N(6),N(6)-trimethyl-L-lysine + succinate + CO2 [RHEA:14181]

Pathway: carnitine biosynthesis (amine and polyamine biosynthesis) in Ophiobolus disseminans.
